L-glutamate biosynthesis IV

Organism: Zea mays CML103
Source: MaizeGDB_E2P2_CML103 E2P2 pathway table (computationally predicted pathway/genome database)

Identifier: GLUGLNSYN-PWY
Synonyms: L-glutamate biosynthesis from L-glutamine
Pathway class: L-glutamate Biosynthesis
Part of: ammonia assimilation cycle I
Linked pathways: L-glutamine -> L-glutamine biosynthesis I
Evidence in the reference record: author statement, computational

Summary (from the reference record of this pathway):
Glutamate synthase (glutamine-oxoglutarate aminotransferase, GOGAT) is an important enzyme involved in ammonia (nitrogen) assimilation. Arabidopsis, like many other plants, has both NADH-dependent and Ferredoxin-dependent GOGAT (Fd-GOGAT). The ferredoxin-dependent GOGAT is the predominant form found in Arabidopsis (glutamate biosynthesis V).

Reactions in order:
1. L-glutamine + 2-oxoglutarate + NADH + H+ => 2 L-glutamate + NAD+ (EC 1.4.1.14; GLUTAMATE-SYNTHASE-NADH-RXN)
   enzyme: glutamate synthase (NADH), encoded by Zm00021ab016400, Zm00021ab021780, Zm00021ab063330, Zm00021ab128600, Zm00021ab158550, Zm00021ab182150, Zm00021ab182160, Zm00021ab215140, Zm00021ab222230, Zm00021ab228560, Zm00021ab291860, Zm00021ab299790, Zm00021ab299800, Zm00021ab299810, Zm00021ab308550, Zm00021ab366750

Genes (16): Zm00021ab016400, Zm00021ab021780, Zm00021ab063330, Zm00021ab128600, Zm00021ab158550, Zm00021ab182150, Zm00021ab182160, Zm00021ab215140, Zm00021ab222230, Zm00021ab228560, Zm00021ab291860, Zm00021ab299790, Zm00021ab299800, Zm00021ab299810, Zm00021ab308550, Zm00021ab366750
